Pathway: Autophagy - animal - Myotis brandtii (Brandt's bat)
KEGG pathway myb04140
Organism: Myotis brandtii (Brandt's bat) (Eukaryotes > Animals > Mammals > Chiroptera)
Genes are placed on KEGG's reference pathway by orthology. The organism may not use every step.
Class: Cellular Processes > Transport and catabolism

Autophagy (or macroautophagy) is a cellular catabolic pathway involving in protein degradation, organelle turnover, and non-selective breakdown of cytoplasmic components, which is evolutionarily conserved among eukaryotes and exquisitely regulated. This progress initiates with production of the autophagosome, a double-membrane intracellular structure of reticular origin that engulfs cytoplasmic contents and ultimately fuses with lysosomes for cargo degradation. Autophagy is regulated in response to extra- or intracellular stress and signals such as starvation, growth factor deprivation and ER stress. Constitutive level of autophagy plays an important role in cellular homeostasis and maintains quality control of essential cellular components.

[Interactions and regulation (reference wiring, genes placed by orthology)]
* The complex of IGF1R + 102254396 [INS] activates IRS1/IRS2/IRS4.
* The complex of IGF1R + 102254396 [INS] indirectly activates HRAS group (HRAS, KRAS, NRAS, MRAS, RRAS2).
* IRS1/IRS2/IRS4 activates PIK3CA group (PIK3CA, PIK3CD, PIK3CB, PIK3R1, PIK3R2, PIK3R3).
* PIK3CA group activates Phosphatidylinositol-3,4,5-trisphosphate by phosphorylation.
* Phosphatidylinositol-3,4,5-trisphosphate activates PDPK1.
* PDPK1 activates AKT1/AKT2/AKT3 by phosphorylation.
* AKT1/AKT2/AKT3 inhibits the complex of TSC2 + TSC1 by phosphorylation.
* The complex of TSC2 + TSC1 inhibits RHEB.
* RHEB activates the complex of RPTOR + DEPTOR + MTOR + AKT1S1 + MLST8.
* The complex of RPTOR + DEPTOR + MTOR + AKT1S1 + MLST8 activates IGBP1/102262887 [IGBP1] and RPS6KB2/RPS6KB1.
* The complex of RPTOR + DEPTOR + MTOR + AKT1S1 + MLST8 inhibits ULK1/ULK2 and ATG13 by phosphorylation.
* RPS6KB2/RPS6KB1 indirectly inhibits IRS1/IRS2/IRS4.
* IGBP1/102262887 [IGBP1] activates PPP2CA/PPP2CB.
* PPP2CA/PPP2CB inhibits ULK1/ULK2 by dephosphorylation.
* ULK1/ULK2 activates ATG2A/ATG2B, RB1CC1, ATG13, BECN1/102244808 [BECN]/102253655 [BECN], AMBRA1 and SMCR8 by phosphorylation.
* ULK1/ULK2 activates ATG14.
* ULK1/ULK2 binds ATG101/102257528 [ATG101].
* ATG13 activates ATG9B/ATG9A, ATG14 and VMP1.
* ATG13 binds RB1CC1 and ATG101/102257528 [ATG101].
* RB1CC1 activates ATG16L1/ATG16L2.
* VMP1 activates BECN1/102244808 [BECN]/102253655 [BECN].
* BECN1/102244808 [BECN]/102253655 [BECN] activates NRBF2 and PIK3C3.
* NRBF2 activates PIK3C3.
* PIK3C3 activates 1-Phosphatidyl-D-myo-inositol by phosphorylation.
* ATG14 activates NRBF2.
* ATG14 binds BECN1/102244808 [BECN]/102253655 [BECN].
* ATG2A/ATG2B binds WIPI2 group (WIPI2, WIPI1, WDR45B, WDR45, 102244118 [WDR45]).
* WIPI2 group activates ATG16L1/ATG16L2.
* AMBRA1 activates BECN1/102244808 [BECN]/102253655 [BECN] by phosphorylation.
* AMBRA1 activates TRAF6.
* TRAF6 activates ULK1/ULK2 by ubiquitination.
* HRAS group indirectly activates PDPK1.
* HRAS group activates RAF1.
* RAF1 activates MAP2K1/MAP2K2 by phosphorylation.
* MAP2K1/MAP2K2 activates MAPK1/MAPK3 by phosphorylation.
* MAPK1/MAPK3 activates the complex of TSC2 + TSC1 by phosphorylation.
* PTEN inhibits Phosphatidylinositol-3,4,5-trisphosphate by dephosphorylation.
* DEPTOR inhibits MTOR.
* The complex of TBK1 + TANK activates SMCR8 by phosphorylation.
* The complex of C9orf72 + WDR41 + SMCR8 activates RAB8A/RAB39B.
* RAB8A/RAB39B binds GDP.
* RAB8A/RAB39B binds GTP.
* RAB8A/RAB39B activates SQSTM1.
* RAB1A activates C9orf72.
* C9orf72 binds ULK1/ULK2, ATG13 and RB1CC1.
* HIF1A indirectly activates DDIT4 and BNIP3.
* BNIP3 inhibits RHEB and the complex of BCL2 + BCL2L1.
* The complex of BCL2 + BCL2L1 inhibits BECN1/102244808 [BECN]/102253655 [BECN].
* DDIT4 activates the complex of TSC2 + TSC1.
* PRKCD activates MAPK8/MAPK9/MAPK10.
* MAPK8/MAPK9/MAPK10 inhibits the complex of BCL2 + BCL2L1 by phosphorylation.
* The complex of RRAGA/RRAGB + RRAGC/RRAGD activates the complex of RPTOR + DEPTOR + MTOR + AKT1S1 + MLST8.
* MLST8 binds MTOR.
* STK11 activates PRKAA2/PRKAA1 by phosphorylation.
* PRKAA2/PRKAA1 activates the complex of TSC2 + TSC1 by phosphorylation.
* PRKAA2/PRKAA1 inhibits RPTOR by phosphorylation.
* RPTOR binds MTOR.
* CAMKK2 activates PRKAA2/PRKAA1 by phosphorylation.
* MAP3K7 activates PRKAA2/PRKAA1 by phosphorylation.
* PRKACB/PRKACA inhibits PRKAA2/PRKAA1, ULK1/ULK2, ATG13 and GABARAPL2 group (GABARAPL2, GABARAP, GABARAPL1, MAP1LC3A, 102247349 [MAP1LC]) by phosphorylation.
* PRKACB/PRKACA activates AKT1S1 by phosphorylation.
* AKT1S1 inhibits MTOR and RPTOR.
* ITPR1 inhibits BECN1/102244808 [BECN]/102253655 [BECN].
* STX17 activates ATG14.
* SUPT20H/102260378 [SUPT20H]/102261716 [SUPT20H] activates ATG9B/ATG9A.
* SH3GLB1 activates UVRAG and ATG9B/ATG9A.
* UVRAG indirectly inhibits ATG14.
* UVRAG activates RUBCN and BECN1/102244808 [BECN]/102253655 [BECN].
* RUBCN indirectly inhibits PIK3C3.
* ERN1 indirectly activates MAPK8/MAPK9/MAPK10.
* EIF2AK3 phosphorylates EIF2S1.
* EIF2AK4 phosphorylates EIF2S1.
* DAPK2/DAPK3/DAPK1 activates BECN1/102244808 [BECN]/102253655 [BECN] by phosphorylation.
* BAD inhibits the complex of BCL2 + BCL2L1.
* HMGB1 activates BECN1/102244808 [BECN]/102253655 [BECN].
* PIK3R4 activates PIK3C3.
* MTMR4/MTMR3 inhibits 1-Phosphatidyl-1D-myo-inositol 3-phosphate by dephosphorylation.
* 1-Phosphatidyl-1D-myo-inositol 3-phosphate activates WIPI2 group and ZFYVE1.
* MTMR14 inhibits 1-Phosphatidyl-1D-myo-inositol 3-phosphate by dephosphorylation.
* ATG7 activates ATG12 and GABARAPL2 group.
* ATG12 binds ATG5.
* ATG10 activates ATG12.
* ATG16L1/ATG16L2 binds the complex of ATG5 + ATG12.
* RAB33B activates ATG16L1/ATG16L2.
* The complex of ATG12 + ATG5 + ATG16L1/ATG16L2 activates ATG3.
* The complex of ATG12 + ATG5 + ATG16L1/ATG16L2 indirectly activates GABARAPL2 group.
* ATG3 activates GABARAPL2 group.
* PRKCQ indirectly activates GABARAPL2 group.
* ATG4C group (ATG4C, ATG4D, ATG4A, ATG4B) activates GABARAPL2 group.
* CFLAR inhibits ATG3.
* Phosphatidylethanolamine binds GABARAPL2 group.
* GABARAPL2 group binds SQSTM1 group (SQSTM1, NBR1, OPTN, CALCOCO2, TAX1BP1, WDFY3).
* SQSTM1 group binds UBA52 group (UBA52, RPS27A, UBB, 102239951 [RP-L40e], 102242964 [RP-L40e], 106727419 [RP-L40e], 102242042 [RP-S27Ae]).
* STX17 binds SNAP29.
* SNAP29 binds VAMP8.
* YKT6/102255629 [YKT6] binds SNAP29.
* SNAP29 binds STX7.
* GABARAPL2 group binds EPG5, PLEKHM1, VPS11 group (VPS11, VPS16, VPS18, VPS33A, VPS39, VPS41), BIRC6 and GORASP2/GORASP1.
* EPG5 binds RAB7A/RAB7B.
* GORASP2/GORASP1 binds LAMP2/LAMP1.
* VPS11 group binds RAB7A/RAB7B.
* PLEKHM1 binds RAB7A/RAB7B.

[Genes]
* PIK3C3 (102257257): phosphatidylinositol 3-kinase catalytic subunit type 3 [K00914; EC 2.7.1.137]
* PIK3CA (102239669): phosphatidylinositol-4,5-bisphosphate 3-kinase catalytic subunit alpha [K00922; EC 2.7.1.153]
* PIK3CD (102252921): phosphatidylinositol-4,5-bisphosphate 3-kinase catalytic subunit delta [K00922; EC 2.7.1.153]
* PIK3CB (102260487): phosphatidylinositol-4,5-bisphosphate 3-kinase catalytic subunit beta [K00922; EC 2.7.1.153]
* PTEN (102257838): phosphatase and tensin homolog [K01110; EC 3.1.3.16, 3.1.3.48, 3.1.3.67]
* CTSB (102240887): cathepsin B [K01363; EC 3.4.22.1]
* 102242045: cathepsin L1 [K01365; EC 3.4.22.15]
* 102248408: cathepsin L1 [K01365; EC 3.4.22.15]
* 102251927: cathepsin L1 [K01365; EC 3.4.22.15]
* 102263453: cathepsin L1-like [K01365; EC 3.4.22.15]
* CTSD (102255890): cathepsin D [K01379; EC 3.4.23.5]
* BAD (102239479): BCL2 associated agonist of cell death [K02158]
* BCL2 (102248597): BCL2, apoptosis regulator [K02161]
* PIK3R1 (102242302): phosphoinositide-3-kinase regulatory subunit 1 [K02649]
* PIK3R2 (102253405): phosphoinositide-3-kinase regulatory subunit 2 [K02649]
* PIK3R3 (102258430): phosphoinositide-3-kinase regulatory subunit 3 [K02649]
* HRAS (102263667): HRas proto-oncogene, GTPase [K02833]
* 102239951: ubiquitin-60S ribosomal protein L40 [K02927]
* 102242964: ubiquitin-60S ribosomal protein L40 [K02927]
* UBA52 (102257735): ubiquitin A-52 residue ribosomal protein fusion product 1 [K02927]
* 106727419: ubiquitin-like [K02927]
* 102242042: ubiquitin-40S ribosomal protein S27a [K02977]
* RPS27A (102242427): ribosomal protein S27a [K02977]
* TRAF6 (102250946): TNF receptor associated factor 6 [K03175; EC 2.3.2.27]
* EIF2S1 (102257034): eukaryotic translation initiation factor 2 subunit alpha [K03237]
* PRKACB (102244919): protein kinase cAMP-activated catalytic subunit beta [K04345; EC 2.7.11.11]
* PRKACA (102252927): protein kinase cAMP-activated catalytic subunit alpha [K04345; EC 2.7.11.11]
* RAF1 (102254003): Raf-1 proto-oncogene, serine/threonine kinase [K04366; EC 2.7.11.1]
* MAP2K1 (102240696): mitogen-activated protein kinase kinase 1 [K04368; EC 2.7.12.2]
* MAP2K2 (102245571): mitogen-activated protein kinase kinase 2 [K04369; EC 2.7.12.2]
* MAPK1 (102245641): mitogen-activated protein kinase 1 [K04371; EC 2.7.11.24]
* MAPK3 (102255250): mitogen-activated protein kinase 3 [K04371; EC 2.7.11.24]
* PPP2CA (102246010): protein phosphatase 2 catalytic subunit alpha [K04382; EC 3.1.3.16]
* PPP2CB (102255371): protein phosphatase 2 catalytic subunit beta [K04382; EC 3.1.3.16]
* MAP3K7 (102254118): mitogen-activated protein kinase kinase kinase 7 [K04427; EC 2.7.11.25]
* MAPK8 (102246292): mitogen-activated protein kinase 8 [K04440; EC 2.7.11.24]
* MAPK9 (102259984): mitogen-activated protein kinase 9 [K04440; EC 2.7.11.24]
* MAPK10 (102263026): mitogen-activated protein kinase 10 [K04440; EC 2.7.11.24]
* AKT1 (102251050): RAC-alpha serine/threonine-protein kinase [K04456; EC 2.7.11.1]
* AKT2 (102254191): AKT serine/threonine kinase 2 [K04456; EC 2.7.11.1]
* AKT3 (102254864): AKT serine/threonine kinase 3 [K04456; EC 2.7.11.1]
* 102254396: insulin [K04526]
* BCL2L1 (102260460): BCL2 like 1 [K04570]
* RPS6KB2 (102245108): ribosomal protein S6 kinase B2 [K04688; EC 2.7.11.1]
* RPS6KB1 (102253735): ribosomal protein S6 kinase B1 [K04688; EC 2.7.11.1]
* CFLAR (102244844): CASP8 and FADD like apoptosis regulator [K04724]
* ITPR1 (102262150): inositol 1,4,5-trisphosphate receptor type 1 [K04958]
* IGF1R (102253516): insulin like growth factor 1 receptor [K05087; EC 2.7.10.1]
* TBK1 (102241250): TANK binding kinase 1 [K05410; EC 2.7.11.10]
* PRKCD (102256501): protein kinase C delta [K06068; EC 2.7.11.13]
* PDPK1 (102262391): 3-phosphoinositide dependent protein kinase 1 [K06276; EC 2.7.11.1]
* LAMP2 (102243538): lysosomal associated membrane protein 2 [K06528]
* LAMP1 (102247444): lysosomal associated membrane protein 1 [K06528]
* IRS2 (102249810): insulin receptor substrate 2 [K07187]
* PRKAA2 (102241697): protein kinase AMP-activated catalytic subunit alpha 2 [K07198; EC 2.7.11.31]
* PRKAA1 (102248668): protein kinase AMP-activated catalytic subunit alpha 1 [K07198; EC 2.7.11.31]
* MTOR (102241670): mechanistic target of rapamycin [K07203; EC 2.7.11.1]
* RPTOR (102240594): regulatory associated protein of MTOR complex 1 [K07204]
* TSC1 (102245381): tuberous sclerosis 1 [K07206]
* TSC2 (102253389): tuberous sclerosis 2 [K07207]
* RHEB (102257160): Ras homolog enriched in brain [K07208]
* STK11 (102242649): serine/threonine kinase 11 [K07298; EC 2.7.11.1]
* CAMKK2 (102250560): calcium/calmodulin dependent protein kinase kinase 2 [K07359; EC 2.7.11.17]
* KRAS (102244940): KRAS proto-oncogene, GTPase [K07827]
* NRAS (102247606): neuroblastoma RAS viral oncogene homolog [K07828]
* RRAS2 (102257602): related RAS viral (r-ras) oncogene homolog 2 [K07830]
* MRAS (102261560): muscle RAS oncogene homolog [K07831]
* RAB1A (102253078): RAB1A, member RAS oncogene family [K07874]
* RAB7A (102254688): RAB7A, member RAS oncogene family [K07897; EC 3.6.5.2]
* RAB7B (102251118): RAB7B, member RAS oncogene family [K07898]
* RAB8A (102251536): RAB8A, member RAS oncogene family [K07901]
* RAB33B (102246791): RAB33B, member RAS oncogene family [K07920]
* RAB39B (102258606): RAB39B, member RAS oncogene family [K07925]
* MLST8 (102255901): MTOR associated protein, LST8 homolog [K08266]
* HIF1A (102245337): hypoxia inducible factor 1 alpha subunit [K08268]
* ULK2 (102260328): unc-51 like autophagy activating kinase 2 [K08269; EC 2.7.11.1]
* DDIT4 (102239480): DNA damage inducible transcript 4 [K08270]
* ATG13 (102250643): autophagy related 13 [K08331]
* PIK3R4 (102252872): phosphoinositide-3-kinase regulatory subunit 4 [K08333; EC 2.7.11.1]
* 102244808: beclin-2 [K08334]
* 102253655: beclin-2-like [K08334]
* BECN1 (102256414): beclin 1 [K08334]
* ATG12 (102240569): autophagy related 12 [K08336]
* ATG7 (102256212): autophagy related 7 [K08337]
* ATG5 (102259790): autophagy related 5 [K08339]
* GABARAPL2 (102255361): GABA type A receptor associated protein like 2 [K08341]
* GABARAP (102259347): GABA type A receptor-associated protein [K08341]
* GABARAPL1 (102262056): GABA type A receptor associated protein like 1 [K08341]
* ATG4C (102251065): autophagy related 4C cysteine peptidase [K08342; EC 3.4.22.-]
* ATG4D (102254452): autophagy related 4D cysteine peptidase [K08342; EC 3.4.22.-]
* ATG4A (102257295): autophagy related 4A cysteine peptidase [K08342; EC 3.4.22.-]
* ATG4B (102261824): autophagy related 4B cysteine peptidase [K08342; EC 3.4.22.-]
* ATG3 (102254797): autophagy related 3 [K08343]
* STX7 (102245064): syntaxin 7 [K08488]
* STX17 (102258721): syntaxin 17 [K08491]
* SNAP29 (102245155): synaptosome associated protein 29 [K08509]
* VAMP8 (102243420): vesicle associated membrane protein 8 [K08512]
* YKT6 (102248609): YKT6 v-SNARE homolog (S. cerevisiae) [K08516]
* 102255629: synaptobrevin homolog YKT6-like [K08516]
* UBB (102250437): ubiquitin B [K08770]
* DAPK2 (102244790): death associated protein kinase 2 [K08803; EC 2.7.11.1]
* DAPK3 (102253738): death associated protein kinase 3 [K08803; EC 2.7.11.1]
* DAPK1 (102259903): death associated protein kinase 1 [K08803; EC 2.7.11.1]
* ERN1 (102243225): endoplasmic reticulum to nucleus signaling 1 [K08852; EC 2.7.11.1, 3.1.26.-]
* EIF2AK3 (102256242): eukaryotic translation initiation factor 2 alpha kinase 3 [K08860; EC 2.7.11.1]
* MAP1LC3A (102242319): microtubule associated protein 1 light chain 3 alpha [K10435]
* 102247349: microtubule-associated proteins 1A/1B light chain 3B-like [K10435]
* BIRC6 (102240528): baculoviral IAP repeat containing 6 [K10586; EC 2.3.2.23]
* HMGB1 (102263143): high mobility group box 1 [K10802]
* SH3GLB1 (102250917): SH3 domain containing GRB2 like endophilin B1 [K11248]
* TANK (102250882): TRAF family member associated NFKB activator [K12650]
* SQSTM1 (102258898): sequestosome 1 [K14381]
* BNIP3 (102255135): BCL2 interacting protein 3 [K15464]
* IRS1 (102247525): insulin receptor substrate 1 [K16172]
* AKT1S1 (102243802): AKT1 substrate 1 [K16184]
* RRAGA (102258827): Ras related GTP binding A [K16185]
* RRAGB (102264019): Ras related GTP binding B [K16185]
* RRAGC (102248433): Ras related GTP binding C [K16186]
* RRAGD (102250944): Ras related GTP binding D [K16186]
* EIF2AK4 (102252848): eukaryotic translation initiation factor 2 alpha kinase 4 [K16196; EC 2.7.11.1]
* IRS4 (102242347): insulin receptor substrate 4 [K17446]
* RB1CC1 (102257294): RB1 inducible coiled-coil 1 [K17589]
* ZFYVE1 (102249921): zinc finger FYVE-type containing 1 [K17603]
* IGBP1 (102262664): immunoglobulin binding protein 1 [K17606]
* 102262887: immunoglobulin-binding protein 1 [K17606]
* ATG10 (102254728): autophagy related 10 [K17888]
* ATG14 (102249790): autophagy related 14 [K17889]
* ATG16L1 (102240090): autophagy related 16 like 1 [K17890]
* ATG2A (102243916): autophagy related 2A [K17906]
* ATG2B (102249037): autophagy related 2B [K17906]
* ATG9B (102258966): autophagy related 9B [K17907]
* ATG9A (102259677): autophagy related 9A [K17907]
* WIPI2 (102255438): WD repeat domain, phosphoinositide interacting 2 [K17908]
* WIPI1 (102260137): WD repeat domain, phosphoinositide interacting 1 [K17908]
* AMBRA1 (102248838): autophagy and beclin 1 regulator 1 [K17985]
* NBR1 (102250858): NBR1, autophagy cargo receptor [K17987]
* PRKCQ (102242050): protein kinase C theta [K18052; EC 2.7.11.13]
* MTMR4 (102241894): myotubularin related protein 4 [K18082; EC 3.1.3.48, 3.1.3.64, 3.1.3.95]
* MTMR3 (102257312): myotubularin related protein 3 [K18082; EC 3.1.3.48, 3.1.3.64, 3.1.3.95]
* MTMR14 (102256907): myotubularin related protein 14 [K18086; EC 3.1.3.64, 3.1.3.95]
* RUBCN (102242975): RUN and cysteine rich domain containing beclin 1 interacting protein [K19330]
* ATG101 (102245231): autophagy related 101 [K19730]
* 102257528: autophagy-related protein 101 [K19730]
* OPTN (102258457): optineurin [K19946]
* VPS11 (102257748): VPS11, CORVET\/HOPS core subunit [K20179]
* VPS16 (102246976): VPS16, CORVET\/HOPS core subunit [K20180]
* VPS18 (102257975): VPS18, CORVET\/HOPS core subunit [K20181]
* VPS33A (102240038): VPS33A, CORVET\/HOPS core subunit [K20182]
* VPS39 (102242811): VPS39, HOPS complex subunit [K20183]
* VPS41 (102250071): VPS41, HOPS complex subunit [K20184]
* DEPTOR (102250718): DEP domain containing MTOR interacting protein [K20402]
* ATG16L2 (102247547): autophagy related 16 like 2 [K20868]
* SUPT20H (102242090): SPT20 homolog, SAGA complex component [K21245]
* 102260378: transcription factor SPT20 homolog [K21245]
* 102261716: transcription factor SPT20 homolog [K21245]
* NRBF2 (102256778): nuclear receptor binding factor 2 [K21246]
* VMP1 (102256036): vacuole membrane protein 1 [K21248]
* UVRAG (102243931): UV radiation resistance associated [K21249]
* TAX1BP1 (102241825): Tax1 binding protein 1 [K21347]
* CALCOCO2 (102249732): calcium binding and coiled-coil domain 2 [K21348]
* ULK1 (102240341): unc-51 like autophagy activating kinase 1 [K21357; EC 2.7.11.1]
* WDFY3 (102240155): WD repeat and FYVE domain containing 3 [K22262]
* 102244118: WD repeat domain phosphoinositide-interacting protein 4 [K22991]
* WDR45B (102253667): WD repeat domain 45B [K22991]
* WDR45 (102258312): WD repeat domain 45 [K22991]
* PLEKHM1 (102263293): pleckstrin homology and RUN domain containing M1 [K23282]
* C9orf72 (102240310): chromosome unknown open reading frame, human C9orf72 [K23609]
* WDR41 (102241586): WD repeat domain 41 [K23610]
* SMCR8 (102241859): Smith-Magenis syndrome chromosome region, candidate 8 [K23611]
* EPG5 (102262374): ectopic P-granules autophagy protein 5 homolog [K23883]
* GORASP2 (102255634): Golgi reassembly-stacking protein [K26797]
* GORASP1 (102260266): Golgi reassembly-stacking protein [K26797]
